NAD(+) biosynthesis in Flammeovirga pectinis

Class: Cofactor biosynthesis. Proteins placed by automatic annotation (unreviewed entries).

Sub-pathway: iminoaspartate from L-aspartate (oxidase route)
Step 1 of 1: L-aspartate oxidase (EC 1.4.3.16). Genes: nadB (EI427_10255, A0A3Q9FNZ5)
  L-aspartate + O2 = iminosuccinate + H2O2 [RHEA:25876]

Sub-pathway: nicotinate D-ribonucleotide from nicotinate
Step 1 of 1: nicotinate phosphoribosyltransferase (EC 6.3.4.21). Genes: EI427_11485 (A0A3S9P8N5)
  5-phospho-alpha-D-ribose 1-diphosphate + nicotinate + ATP + H2O = nicotinate beta-D-ribonucleotide + ADP + phosphate + diphosphate [RHEA:36163]

Sub-pathway: deamido-NAD(+) from nicotinate D-ribonucleotide
Step 1 of 1: nicotinate-nucleotide adenylyltransferase (EC 2.7.7.18). Genes: nadD (EI427_18305, A0A3Q9FPD8)
  nicotinate beta-D-ribonucleotide + ATP + H(+) = deamido-NAD(+) + diphosphate [RHEA:22860]

Sub-pathway: NAD(+) from deamido-NAD(+) (L-Gln route)
Step 1 of 1: NAD(+) synthase (glutamine-hydrolyzing) (EC 6.3.5.1). Genes: nadE (EI427_06720, A0A3S9P192)
  deamido-NAD(+) + L-glutamine + ATP + H2O = L-glutamate + AMP + diphosphate + NAD(+) + H(+) [RHEA:24384]

Sub-pathway: quinolinate from iminoaspartate
Step 1 of 1: quinolinate synthase (EC 2.5.1.72). Genes: nadA (EI427_10250, A0A3S9P349)
  iminosuccinate + dihydroxyacetone phosphate = quinolinate + phosphate + 2 H2O + H(+) [RHEA:25888]

Not placed at a step:
Other members. Genes: nadC (EI427_12350, A0A3S9P488)
